Choline biosynthesis III

Organism: Cucumis melo
Source: Plant Reactome R-CML-1119276; GO: choline biosynthetic process (GO:0042425)

Inferred computationally, by protein orthology, from the curated rice pathway; names of forms and residue numbers follow that pathway's proteins.

Part of: Fatty acid and lipid metabolism

Steps in order:

Step 1. phosphoryl-choline+CTP->CDP-choline+diphosphate
ChoP + CTP → CDP-Cho + PPi
Takes place in: cytosol
Enzyme or catalyst: LOC103502481, choline-phosphate cytidylyltransferase activity (EC 2.7.7.15)
Where:
  ChoP = phosphocholine
  CDP-Cho = CDP-choline
Follows, from another pathway: Choline biosynthesis I
Followed by: step 2

Step 2. CDP-choline+1,2-diacylglycerol->phosphatidylcholine+CMP
DAG + CDP-Cho → PC + CMP
Takes place in: cytosol
Enzyme or catalyst: LOC103501264, diacylglycerol cholinephosphotransferase activity (EC 2.7.8.2)
Where:
  DAG = 1,2-diacyl-sn-glycerol
  PC = 1,2-diacyl-sn-glycero-3-phosphocholine
  CMP = cytidine 5'-monophosphate(2-)
Followed by: step 3

Step 3. phosphatidylcholine+H2O->choline+1,2-diacylglycerol-3-phosphate
PC [cytosol] + H2O → PA [cytosol] + Cho [cytosol]
Enzyme or catalyst: phospholipase D [cytosol], D-type glycerophospholipase activity (EC 3.1.4.4)
Where:
  PA = phosphatidate(2-)
  Cho = choline
  phospholipase D = any of Homologues of phospholipase D, LOC103490965, LOC103490014
  Homologues of phospholipase D = any of LOC103485168, MELO3C011336.2

Members (8): LOC103485168, LOC103490014, LOC103490965, LOC103501264, LOC103502481, MELO3C011336.2, MELO3C017887.2, MELO3C023415.2